# Purine metabolism - Sphingobium phenoxybenzoativorans
KEGG pathway spph00230
Organism: Sphingobium phenoxybenzoativorans (Prokaryotes > Bacteria > Alphaproteobacteria > Sphingobium)
The steps and any description are KEGG's general ones. This genome's genes are matched to them by orthology.
Only part of this genome's gene assignments is listed here.
Class: Metabolism > Nucleotide metabolism

[De novo purine biosynthesis, PRPP + glutamine => IMP (module M00048, complete in this genome)]
Step 1: 5-Phospho-alpha-D-ribose 1-diphosphate + L-Glutamine => 5-Phosphoribosylamine. 5-Phosphoribosylamine + Diphosphate + L-Glutamate <=> L-Glutamine + 5-Phospho-alpha-D-ribose 1-diphosphate + H2O (R01072, EC 2.4.2.14). Catalysed by amidophosphoribosyltransferase: KFK14_08430.
Step 2: 5-Phosphoribosylamine => 5'-Phosphoribosylglycinamide. ATP + 5-Phosphoribosylamine + Glycine <=> ADP + Orthophosphate + 5'-Phosphoribosylglycinamide (R04144, EC 6.3.4.13). Catalysed by phosphoribosylamine---glycine ligase: purD (KFK14_06465).
Step 3: 5'-Phosphoribosylglycinamide => 5'-Phosphoribosyl-N-formylglycinamide. 10-Formyltetrahydrofolate + 5'-Phosphoribosylglycinamide <=> Tetrahydrofolate + 5'-Phosphoribosyl-N-formylglycinamide (R04325, EC 2.1.2.2). Catalysed by phosphoribosylglycinamide formyltransferase 1: KFK14_08700.
Step 4: 5'-Phosphoribosyl-N-formylglycinamide => 2-(Formamido)-N1-(5'-phosphoribosyl)acetamidine. ATP + 5'-Phosphoribosyl-N-formylglycinamide + L-Glutamine + H2O <=> ADP + Orthophosphate + 2-(Formamido)-N1-(5'-phosphoribosyl)acetamidine + L-Glutamate (R04463, EC 6.3.5.3). Catalysed by phosphoribosylformylglycinamidine synthase subunit PurS: purS (KFK14_18395); phosphoribosylformylglycinamidine synthase subunit PurQ / glutaminase: purQ (KFK14_18400); phosphoribosylformylglycinamidine synthase subunit PurL: purL (KFK14_03905).
Step 5: 2-(Formamido)-N1-(5'-phosphoribosyl)acetamidine => Aminoimidazole ribotide. ATP + 2-(Formamido)-N1-(5'-phosphoribosyl)acetamidine <=> ADP + Orthophosphate + Aminoimidazole ribotide (R04208, EC 6.3.3.1). Catalysed by phosphoribosylformylglycinamidine cyclo-ligase: KFK14_08705.
Step 6: Aminoimidazole ribotide => 5-Carboxyamino-1-(5-phospho-D-ribosyl)imidazole. ATP + Aminoimidazole ribotide + HCO3- <=> ADP + Orthophosphate + 5-Carboxyamino-1-(5-phospho-D-ribosyl)imidazole (R07404, EC 6.3.4.18). Catalysed by 5-(carboxyamino)imidazole ribonucleotide synthase: KFK14_06615.
Step 7: 5-Carboxyamino-1-(5-phospho-D-ribosyl)imidazole <=> 1-(5-Phospho-D-ribosyl)-5-amino-4-imidazolecarboxylate (R07405, EC 5.4.99.18). Catalysed by 5-(carboxyamino)imidazole ribonucleotide mutase: purE (KFK14_06610).
Step 8: 1-(5-Phospho-D-ribosyl)-5-amino-4-imidazolecarboxylate <=> 1-(5'-Phosphoribosyl)-5-amino-4-(N-succinocarboxamide)-imidazole. ATP + 1-(5-Phospho-D-ribosyl)-5-amino-4-imidazolecarboxylate + L-Aspartate <=> ADP + Orthophosphate + 1-(5'-Phosphoribosyl)-5-amino-4-(N-succinocarboxamide)-imidazole (R04591, EC 6.3.2.6). Catalysed by phosphoribosylaminoimidazole-succinocarboxamide synthase: KFK14_18385.
Step 9: 1-(5'-Phosphoribosyl)-5-amino-4-(N-succinocarboxamide)-imidazole <=> 1-(5'-Phosphoribosyl)-5-amino-4-imidazolecarboxamide. 1-(5'-Phosphoribosyl)-5-amino-4-(N-succinocarboxamide)-imidazole <=> Fumarate + 1-(5'-Phosphoribosyl)-5-amino-4-imidazolecarboxamide (R04559, EC 4.3.2.2). Catalysed by adenylosuccinate lyase: KFK14_11805.
Step 10: 1-(5'-Phosphoribosyl)-5-amino-4-imidazolecarboxamide => 1-(5'-Phosphoribosyl)-5-formamido-4-imidazolecarboxamide. 10-Formyltetrahydrofolate + 1-(5'-Phosphoribosyl)-5-amino-4-imidazolecarboxamide <=> Tetrahydrofolate + 1-(5'-Phosphoribosyl)-5-formamido-4-imidazolecarboxamide (R04560, EC 2.1.2.3). Catalysed by phosphoribosylaminoimidazolecarboxamide formyltransferase / IMP cyclohydrolase: purH (KFK14_01360).
Step 11: 1-(5'-Phosphoribosyl)-5-formamido-4-imidazolecarboxamide <=> IMP. IMP + H2O <=> 1-(5'-Phosphoribosyl)-5-formamido-4-imidazolecarboxamide (R01127, EC 3.5.4.10). Catalysed by phosphoribosylaminoimidazolecarboxamide formyltransferase / IMP cyclohydrolase: purH.

[Adenine ribonucleotide degradation, AMP => Urate (module M00958, complete in this genome)]
Step 1: AMP => IMP. Reaction R00181.
Step 2: IMP => Inosine. IMP + H2O <=> Inosine + Orthophosphate (R01126, EC 3.1.3.5). Catalysed by 5'/3'-nucleotidase: surE (KFK14_23695).
Step 3: From the substrate of step 1: AMP => Adenosine. AMP + H2O <=> Adenosine + Orthophosphate (R00183, EC 3.1.3.5). Catalysed by 5'/3'-nucleotidase: surE.
Step 4: Adenosine => Inosine. Adenosine + H2O <=> Inosine + Ammonia (R01560, EC 3.5.4.4). Catalysed by purine-nucleoside/S-methyl-5'-thioadenosine phosphorylase / adenosine deaminase: pgeF (KFK14_17845).
Step 5: Inosine <=> Hypoxanthine. Inosine + Orthophosphate <=> Hypoxanthine + alpha-D-Ribose 1-phosphate (R01863, EC 2.4.2.1). Catalysed by purine-nucleoside/S-methyl-5'-thioadenosine phosphorylase / adenosine deaminase: pgeF.
Step 6: Hypoxanthine => Xanthine. Hypoxanthine + NAD+ + H2O <=> Xanthine + NADH + H+ (R01768, EC 1.17.1.4). Catalysed by xanthine dehydrogenase YagR molybdenum-binding subunit: KFK14_17470, KFK14_19145; xanthine dehydrogenase YagS FAD-binding subunit: KFK14_17465, KFK14_19150; xanthine dehydrogenase YagT iron-sulfur-binding subunit: KFK14_19155.
Step 7: Xanthine => Urate. Xanthine + NAD+ + H2O <=> Urate + NADH + H+ (R02103, EC 1.17.1.4). Catalysed by xanthine dehydrogenase YagR molybdenum-binding subunit: KFK14_17470, KFK14_19145; xanthine dehydrogenase YagS FAD-binding subunit: KFK14_17465, KFK14_19150; xanthine dehydrogenase YagT iron-sulfur-binding subunit: KFK14_19155.

[Guanine ribonucleotide biosynthesis, IMP => GDP,GTP (module M00050, complete in this genome)]
Step 1: IMP => Xanthosine 5'-phosphate. IMP + NAD+ + H2O <=> Xanthosine 5'-phosphate + NADH + H+ (R01130, EC 1.1.1.205). Catalysed by IMP dehydrogenase: guaB (KFK14_08645).
Step 2: Xanthosine 5'-phosphate => GMP. ATP + Xanthosine 5'-phosphate + Ammonia <=> AMP + Diphosphate + GMP (R01230, EC 6.3.5.2). Catalysed by GMP synthase (glutamine-hydrolysing): KFK14_09615, guaA (KFK14_15950), KFK14_18775. Alternatively: ATP + Xanthosine 5'-phosphate + L-Glutamine + H2O <=> AMP + Diphosphate + GMP + L-Glutamate (R01231, EC 6.3.5.2). Catalysed by GMP synthase (glutamine-hydrolysing): KFK14_09615, guaA, KFK14_18775.
Step 3: GMP <=> GDP. ATP + GMP <=> ADP + GDP (R00332, EC 2.7.4.8). Catalysed by guanylate kinase: gmk (KFK14_02415).
Step 4: GDP <=> GTP. ATP + GDP <=> ADP + GTP (R00330, EC 2.7.4.6). Catalysed by nucleoside-diphosphate kinase: ndk (KFK14_08690).

[Adenine ribonucleotide biosynthesis, IMP => ADP,ATP (module M00049, complete in this genome)]
Step 1: IMP => N6-(1,2-Dicarboxyethyl)-AMP. GTP + IMP + L-Aspartate <=> GDP + Orthophosphate + N6-(1,2-Dicarboxyethyl)-AMP (R01135, EC 6.3.4.4). Catalysed by adenylosuccinate synthase: KFK14_17250.
Step 2: N6-(1,2-Dicarboxyethyl)-AMP => AMP. N6-(1,2-Dicarboxyethyl)-AMP <=> Fumarate + AMP (R01083, EC 4.3.2.2). Catalysed by adenylosuccinate lyase: KFK14_11805.
Step 3: AMP <=> ADP. ATP + AMP <=> 2 ADP (R00127, EC 2.7.4.3). Catalysed by adenylate kinase: KFK14_01665.
Step 4: ADP <=> ATP. ATP + NDP <=> ADP + Nucleoside triphosphate (R00331, EC 2.7.4.6). Catalysed by nucleoside-diphosphate kinase: ndk.

[Deoxyribonucleotide biosynthesis, ADP/GDP/CDP/UDP => dATP/dGTP/dCTP/dUTP (module M00053, complete in this genome)]
Step 1: ADP => dADP. dADP + Thioredoxin disulfide + H2O <=> Thioredoxin + ADP (R02017, EC 1.17.4.1). Catalysed by ribonucleoside-diphosphate reductase alpha chain: KFK14_23475; ribonucleoside-diphosphate reductase beta chain: KFK14_23490.
Step 2: dADP <=> dATP. ATP + dADP <=> ADP + dATP (R01137, EC 2.7.4.6). Catalysed by nucleoside-diphosphate kinase: ndk.
Step 3: New starting compound: GDP => dGDP. dGDP + Thioredoxin disulfide + H2O <=> GDP + Thioredoxin (R02019, EC 1.17.4.1). Catalysed by ribonucleoside-diphosphate reductase alpha chain: KFK14_23475; ribonucleoside-diphosphate reductase beta chain: KFK14_23490.
Step 4: dGDP <=> dGTP. ATP + dGDP <=> ADP + dGTP (R01857, EC 2.7.4.6). Catalysed by nucleoside-diphosphate kinase: ndk.
Step 5: New starting compound: CDP => dCDP. dCDP + Thioredoxin disulfide + H2O <=> Thioredoxin + CDP (R02024, EC 1.17.4.1). Catalysed by ribonucleoside-diphosphate reductase alpha chain: KFK14_23475; ribonucleoside-diphosphate reductase beta chain: KFK14_23490.
Step 6: dCDP => dCTP. ATP + dCDP <=> ADP + dCTP (R02326, EC 2.7.4.6). Catalysed by nucleoside-diphosphate kinase: ndk.
Step 7: New starting compound: UDP => dUDP. dUDP + Thioredoxin disulfide + H2O <=> Thioredoxin + UDP (R02018, EC 1.17.4.1). Catalysed by ribonucleoside-diphosphate reductase alpha chain: KFK14_23475; ribonucleoside-diphosphate reductase beta chain: KFK14_23490.
Step 8: dUDP => dUTP. ATP + dUDP <=> ADP + dUTP (R02331, EC 2.7.4.6). Catalysed by nucleoside-diphosphate kinase: ndk.

[Guanine ribonucleotide degradation, GMP => Urate (module M00959, partly present)]
Step 1: GMP => Guanosine. GMP + H2O <=> Guanosine + Orthophosphate (R01227, EC 3.1.3.5). Catalysed by 5'/3'-nucleotidase: surE.
Step 2: Guanosine <=> Guanine. Guanosine + Orthophosphate <=> Guanine + alpha-D-Ribose 1-phosphate (R02147, EC 2.4.2.1). Catalysed by purine-nucleoside/S-methyl-5'-thioadenosine phosphorylase / adenosine deaminase: pgeF.
Step 3: Guanine => Xanthine. Reaction R01676.
Step 4: Xanthine => Urate. Reaction R02103 (KFK14_17470, KFK14_19145, KFK14_17465, KFK14_19150, KFK14_19155), as in step 7 of module M00958.

[Further reactions]
- D-Ribose 5-phosphate => 5-Phospho-alpha-D-ribose 1-diphosphate. ATP + D-Ribose 5-phosphate <=> AMP + 5-Phospho-alpha-D-ribose 1-diphosphate (R01049, EC 2.7.6.1). Catalysed by ribose-phosphate pyrophosphokinase: KFK14_01250, KFK14_20950.
- 1-(5'-Phosphoribosyl)-5-amino-4-imidazolecarboxamide <=> 5-Amino-4-imidazolecarboxyamide. 1-(5'-Phosphoribosyl)-5-amino-4-imidazolecarboxamide + Diphosphate <=> 5-Amino-4-imidazolecarboxyamide + 5-Phospho-alpha-D-ribose 1-diphosphate (R04378, EC 2.4.2.7). Catalysed by adenine phosphoribosyltransferase: KFK14_02800.
- AMP => Adenine. AMP + H2O <=> Adenine + D-Ribose 5-phosphate (R00182, EC 3.2.2.4). Catalysed by AMP nucleosidase: KFK14_11630.
- dAMP <=> dADP. ATP + dAMP <=> ADP + dADP (R01547, EC 2.7.4.3). Catalysed by adenylate kinase: KFK14_01665.
- dAMP <=> Deoxyadenosine. dAMP + H2O <=> Deoxyadenosine + Orthophosphate (R02088, EC 3.1.3.5). Catalysed by 5'/3'-nucleotidase: surE.
- AMP <=> Adenine. AMP + Diphosphate <=> Adenine + 5-Phospho-alpha-D-ribose 1-diphosphate (R00190, EC 2.4.2.7). Catalysed by adenine phosphoribosyltransferase: KFK14_02800.
- Adenosine <=> Adenine. Adenosine + Orthophosphate <=> Adenine + alpha-D-Ribose 1-phosphate (R01561, EC 2.4.2.1). Catalysed by purine-nucleoside/S-methyl-5'-thioadenosine phosphorylase / adenosine deaminase: pgeF.
- Xanthosine 5'-phosphate => Xanthosine. Xanthosine 5'-phosphate + H2O <=> Xanthosine + Orthophosphate (R02719, EC 3.1.3.5). Catalysed by 5'/3'-nucleotidase: surE.
- (S)-Ureidoglycolate <=> Urea + Glyoxylate. (S)-Ureidoglycolate <=> Glyoxylate + Urea (R00776, EC 4.3.2.3). Catalysed by ureidoglycolate lyase: KFK14_04990.
- ATP => AMP. ATP + H2O <=> AMP + Diphosphate (R00087, EC 3.6.1.9). Catalysed by nucleoside triphosphate diphosphatase: mazG (KFK14_12100).
- dGTP => dGMP. dGTP + H2O <=> dGMP + Diphosphate (R01855, EC 3.6.1.-). Catalysed by XTP/dITP diphosphohydrolase: rdgB (KFK14_16095).
- dGMP <=> Deoxyguanosine. dGMP + H2O <=> Deoxyguanosine + Orthophosphate (R01968, EC 3.1.3.5). Catalysed by 5'/3'-nucleotidase: surE.
- dGMP <=> dGDP. ATP + dGMP <=> ADP + dGDP (R02090, EC 2.7.4.8). Catalysed by guanylate kinase: gmk.
- N6-Succino-2-amino-2'-deoxyadenylate => dZMP. N6-Succino-2-amino-2'-deoxyadenylate <=> dZMP + Fumarate (R12851, EC 4.3.2.2). Catalysed by adenylosuccinate lyase: KFK14_11805.
- dZMP => dZDP. dZMP + ATP <=> dZDP + ADP (R12852, EC 2.7.4.8). Catalysed by guanylate kinase: gmk.
- dZDP => dZTP. dZDP + ATP <=> dZTP + ADP (R12853, EC 2.7.4.6). Catalysed by nucleoside-diphosphate kinase: ndk.
- dGTP => Deoxyguanosine. dGTP + H2O <=> Deoxyguanosine + Triphosphate (R01856, EC 3.1.5.1). Catalysed by dGTPase: KFK14_15480.
- GTP => GMP. GTP + H2O <=> GMP + Diphosphate (R00426, EC 3.6.1.9). Catalysed by nucleoside triphosphate diphosphatase: mazG.
- GTP => Guanosine 3'-diphosphate 5'-triphosphate. ATP + GTP <=> AMP + Guanosine 3'-diphosphate 5'-triphosphate (R00429, EC 2.7.6.5). Catalysed by GTP diphosphokinase / guanosine-3',5'-bis(diphosphate) 3'-diphosphatase: KFK14_16820.
- Guanosine 3'-diphosphate 5'-triphosphate <=> Guanosine 3',5'-bis(diphosphate). Guanosine 3'-diphosphate 5'-triphosphate + H2O <=> Guanosine 3',5'-bis(diphosphate) + Orthophosphate (R03409, EC 3.6.1.11, 3.6.1.40). Catalysed by exopolyphosphatase / guanosine-5'-triphosphate,3'-diphosphate pyrophosphatase: KFK14_08725, KFK14_16925.
- Guanosine 3',5'-bis(diphosphate) <=> GDP. Guanosine 3',5'-bis(diphosphate) + H2O <=> GDP + Diphosphate (R00336, EC 3.1.7.2). Catalysed by GTP diphosphokinase / guanosine-3',5'-bis(diphosphate) 3'-diphosphatase: KFK14_16820.
- IDP <=> ITP. ATP + IDP <=> ADP + ITP (R00722, EC 2.7.4.6). Catalysed by nucleoside-diphosphate kinase: ndk.
- ITP => IMP. ITP + H2O <=> IMP + Diphosphate (R00720, EC 3.6.1.66). Catalysed by XTP/dITP diphosphohydrolase: rdgB; nucleoside triphosphate diphosphatase: mazG.
- ADP-ribose => D-Ribose 5-phosphate. ADP-ribose + H2O <=> AMP + D-Ribose 5-phosphate (R01054, EC 3.6.1.13, 3.6.1.-). Catalysed by ADP-ribose diphosphatase: KFK14_10145.
- XTP => Xanthosine 5'-phosphate. XTP + H2O <=> Xanthosine 5'-phosphate + Diphosphate (R02720, EC 3.6.1.66). Catalysed by XTP/dITP diphosphohydrolase: rdgB.
- dIDP <=> dITP. ATP + dIDP <=> ADP + dITP (R03530, EC 2.7.4.6). Catalysed by nucleoside-diphosphate kinase: ndk.
- dITP => 2'-Deoxyinosine 5'-phosphate. dITP + H2O <=> 2'-Deoxyinosine 5'-phosphate + Diphosphate (R03531, EC 3.6.1.66). Catalysed by XTP/dITP diphosphohydrolase: rdgB.
- 3'-AMP => Adenosine. 3'-AMP + H2O <=> Adenosine + Orthophosphate (R01562, EC 3.1.3.6). Catalysed by 5'/3'-nucleotidase: surE.
- Guanosine 3'-phosphate => Guanosine. Guanosine 3'-phosphate + H2O <=> Guanosine + Orthophosphate (R02148, EC 3.1.3.6). Catalysed by 5'/3'-nucleotidase: surE.
- Sulfate => Adenylyl sulfate. ATP + Sulfate <=> Diphosphate + Adenylyl sulfate (R00529, EC 2.7.7.4). Catalysed by bifunctional enzyme CysN/CysC: cysN (KFK14_17985); sulfate adenylyltransferase subunit 2: cysD (KFK14_17980).
- Adenylyl sulfate => 3'-Phosphoadenylyl sulfate. ATP + Adenylyl sulfate <=> ADP + 3'-Phosphoadenylyl sulfate (R00509, EC 2.7.1.25). Catalysed by bifunctional enzyme CysN/CysC: cysN.

[Modules complete in this genome]
- De novo purine biosynthesis, PRPP + glutamine => IMP (M00048)
- Adenine ribonucleotide biosynthesis, IMP => ADP,ATP (M00049)
- Guanine ribonucleotide biosynthesis, IMP => GDP,GTP (M00050)
- Deoxyribonucleotide biosynthesis, ADP/GDP/CDP/UDP => dATP/dGTP/dCTP/dUTP (M00053)
- PRPP biosynthesis, ribose-5P => PRPP (M00005)
- Adenine ribonucleotide degradation, AMP => Urate (M00958)
